MapMan bin: Solute transport > carrier-mediated transport > CPA superfamily > CPA-2 family > proton:potassium cation antiporter (KEA)
Species: Lonicera japonica
Database: MapMan bin assignment (PLAZA 5.0)
Identifier: 24.2.8.2.2
Parent bin: Solute transport > carrier-mediated transport > CPA superfamily > CPA-2 family

Genes assigned to this bin (7):
Lj8C35G10, Lj8C548G0, Lj8A543G13, Lj9C580G11, Lj7A516T61, Lj7A673G65, Lj5A224T62
